Organism: Rhodopseudomonas palustris CGA009, genome GCF_000195775.2 (Alphaproteobacteria); 5 of 12 orthologous groups of one pathway present.

- MenH, 2-succinyl-6-hydroxy-2,4-cyclohexadiene-1-carboxylate synthase (COG0596; EC 4.2.99.20): TX73_RS00210 (WP_011155612.1, 261 aa), TX73_RS01790 (WP_011155913.1, 322 aa), TX73_RS01805 (WP_042440700.1, 283 aa), TX73_RS03495 (WP_011156242.1, 273 aa), TX73_RS05125 (WP_042440816.1, 289 aa), TX73_RS05970 (WP_011156727.1, 302 aa), TX73_RS06225 (WP_011156776.1, 331 aa), TX73_RS06560 (WP_011156841.1, 234 aa), TX73_RS07760 (WP_011157071.1, 317 aa), TX73_RS07765 (WP_011157072.1, 295 aa), TX73_RS08055 (WP_011157127.1, 260 aa), TX73_RS08465 (WP_011157206.1, 333 aa), TX73_RS10850 (WP_011157660.1, 280 aa), TX73_RS10855 (WP_011157661.1, 233 aa), TX73_RS14165 (WP_011158285.1, 287 aa), TX73_RS14365 (WP_011158324.1, 316 aa), TX73_RS14685 (WP_042441118.1, 526 aa), TX73_RS17740 (WP_011158972.1, 251 aa), TX73_RS18815 (WP_011159169.1, 329 aa), TX73_RS19325 (WP_011159269.1, 300 aa), TX73_RS19530 (WP_011159310.1, 263 aa), TX73_RS21745 (WP_011159730.1, 334 aa)
  5-enolpyruvoyl-6-hydroxy-2-succinyl-cyclohex-3-ene-1-carboxylate = (1R,6R)-6-hydroxy-2-succinyl-cyclohexa-2,4-diene-1-carboxylate + pyruvate
- MenE/FadK, O-succinylbenzoic acid-CoA ligase (COG0318; EC 6.2.1.26): TX73_RS01145 (WP_011155789.1, 503 aa), TX73_RS02405 (WP_011156032.1, 541 aa), TX73_RS03375 (WP_011156218.1, 547 aa), TX73_RS03840 (WP_011156310.1, 508 aa), TX73_RS05160 (WP_011156536.1, 544 aa), TX73_RS06375 (WP_174270106.1, 502 aa), TX73_RS07025 (WP_011156931.1, 196 aa), TX73_RS07245 (WP_011156975.1, 519 aa), TX73_RS07445 (WP_011157012.1, 571 aa), TX73_RS08760 (WP_011157429.1, 518 aa), TX73_RS09065 (WP_011157269.1, 525 aa), TX73_RS09080 (WP_011157272.1, 514 aa), TX73_RS09190 (WP_042440939.1, 631 aa), TX73_RS11050 (WP_011157697.1, 534 aa), TX73_RS11070 (WP_011157701.1, 512 aa), TX73_RS12335 (WP_011157941.1, 422 aa), TX73_RS13815 (WP_011158215.1, 511 aa), TX73_RS14065 (WP_011158265.1, 521 aa), TX73_RS14400 (WP_011158331.1, 549 aa), TX73_RS17055 (WP_011158841.1, 518 aa), TX73_RS17935 (WP_011159006.1, 508 aa), TX73_RS18950 (WP_011159196.1, 520 aa), TX73_RS19250 (WP_011159254.1, 552 aa), TX73_RS22105 (WP_011159802.1, 563 aa), TX73_RS22915 (WP_012497613.1, 512 aa), TX73_RS23060 (WP_011159977.1, 542 aa), TX73_RS23850 (WP_042441738.1, 605 aa), TX73_RS23870 (WP_011160127.1, 459 aa), TX73_RS25065 (WP_011160355.1, 516 aa), TX73_RS25095 (WP_011160361.1, 528 aa)
  2-succinylbenzoate + ATP + CoA = 2-succinylbenzoyl-CoA + AMP + diphosphate
- MenB, 1,4-dihydroxy-2-naphthoyl-CoA synthase (COG0447; EC 4.1.3.36): TX73_RS03385 (WP_011156220.1, 260 aa)
  2-succinylbenzoyl-CoA + H(+) = 1,4-dihydroxy-2-naphthoyl-CoA + H2O
- FadM, 1,4-dihydroxy-2-naphthoyl-CoA hydrolase (COG0824; EC 3.1.2.28): TX73_RS05670 (WP_011156667.1, 154 aa), TX73_RS09195 (WP_011157294.1, 139 aa), TX73_RS15025 (WP_011158448.1, 162 aa), TX73_RS18155 (WP_042441201.1, 177 aa), TX73_RS20490 (WP_042441251.1, 151 aa)
  1,4-dihydroxy-2-naphthoyl-CoA + H2O = 1,4-dihydroxy-2-naphthoate + CoA + H(+)
- MtnN, Futalosine hydrolase (COG0775; EC 3.2.2.26): TX73_RS09740 (WP_011157396.1, 1033 aa), TX73_RS19365 (WP_011159277.1, 247 aa)
  futalosine + H2O = dehypoxanthine futalosine + hypoxanthine
Not found in this genome: MenF (COG1169), MenD (COG1165), MenC (COG1441), MenA (COG1575), MqnA (COG1427), Add (COG1816), MqnD (COG2107)

Pathway or system: Menaquinone biosynthesis.
